1-deoxy-D-xylulose 5-phosphate biosynthesis in Variimorphobacter saccharofermentans

Class: Metabolic intermediate biosynthesis. Proteins placed by automatic annotation (unreviewed entries).

Sub-pathway: 1-deoxy-D-xylulose 5-phosphate from D-glyceraldehyde 3-phosphate and pyruvate
Step 1 of 1: 1-deoxy-D-xylulose-5-phosphate synthase (EC 2.2.1.7). Genes: dxs (H0486_05830, A0A839JYG2)
  D-glyceraldehyde 3-phosphate + pyruvate + H(+) = 1-deoxy-D-xylulose 5-phosphate + CO2 [RHEA:12605]

Not placed at a step:
Other members. Genes: H0486_08180 (A0A839K2D5)
